# Jcr4S00025.200 targets

Organism: Jatropha curcas
Source: PlantRegMap
Method: promoter scan with the factor's binding motif, no further support

Genes with the motif in their promoter (415):
Jcr4U35784.10 Jcr4S04547.40 Jcr4S06787.10 Jcr4S01740.50 Jcr4S16556.20 Jcr4S03385.30 Jcr4U31662.10 Jcr4S17755.10 Jcr4S04875.30 Jcr4S07358.30 Jcr4S03676.20 Jcr4S00495.40 Jcr4U29675.10 Jcr4S09650.20 Jcr4S12922.10 Jcr4S04006.20 Jcr4U29209.30 Jcr4S00593.20 Jcr4S13697.30 Jcr4S04419.20 Jcr4S27436.10 Jcr4S02743.30 Jcr4S00008.280 Jcr4S01962.70 Jcr4S21493.10
Jcr4S09353.20 Jcr4S01633.30 Jcr4S01994.110 Jcr4S09297.10 Jcr4S05070.20 Jcr4S00154.20 Jcr4S06809.10 Jcr4S07733.20 Jcr4S09388.30 Jcr4U29098.10 Jcr4S05454.40 Jcr4S04308.30 Jcr4S03099.20 Jcr4S17813.10 Jcr4U36346.10 Jcr4S13251.10 Jcr4S21261.20 Jcr4S13696.10 Jcr4S05989.20 Jcr4S03837.40 Jcr4S03708.30 Jcr4S15943.30 Jcr4S07670.10 Jcr4U29304.10 Jcr4S10908.10
Jcr4U32395.10 Jcr4S07370.20 Jcr4S12995.10 Jcr4S00893.30 Jcr4S23486.10 Jcr4S26214.20 Jcr4S00229.120 Jcr4S00637.20 Jcr4S00208.80 Jcr4S03040.30 Jcr4S03146.130 Jcr4U28876.10 Jcr4S01509.20 Jcr4S09141.20 Jcr4S12979.10 Jcr4S07718.10 Jcr4S02613.20 Jcr4S01534.10 Jcr4S20049.30 Jcr4S00096.10 Jcr4S07089.20 Jcr4S03854.10 Jcr4S04767.30 Jcr4S12717.10 Jcr4S08228.10
Jcr4S13641.30 Jcr4S00186.60 Jcr4S20331.20 Jcr4S16450.10 Jcr4S26409.10 Jcr4S01629.50 Jcr4S23748.10 Jcr4S04485.10 Jcr4S02061.10 Jcr4S02547.20 Jcr4S25636.20 Jcr4U33156.10 Jcr4S02362.10 Jcr4S00357.20 Jcr4S00380.70 Jcr4S00646.30 Jcr4S04178.30 Jcr4U31128.10 Jcr4S26115.10 Jcr4S12590.10 Jcr4S06127.30 Jcr4S03549.40 Jcr4S03651.40 Jcr4S12208.30 Jcr4S15882.20
Jcr4S03135.10 Jcr4U35091.10 Jcr4S04181.20 Jcr4S01978.10 Jcr4S20049.20 Jcr4S19951.10 Jcr4S07210.30 Jcr4S26298.10 Jcr4S14434.10 Jcr4S14809.10 Jcr4S00053.40 Jcr4S27680.10 Jcr4S03475.40 Jcr4S10645.20 Jcr4S05761.40 Jcr4S21498.10 Jcr4S26115.20 Jcr4S27373.10 Jcr4S03795.40 Jcr4S27349.20 Jcr4U34708.10 Jcr4S03402.30 Jcr4S00112.170 Jcr4S13626.10 Jcr4S26031.20
Jcr4S06083.30 Jcr4S16891.10 Jcr4S26858.10 Jcr4U29065.10 Jcr4S21075.10 Jcr4S15730.10 Jcr4S06661.30 Jcr4S19394.10 Jcr4S26149.40 Jcr4S02226.50 Jcr4S10011.10 Jcr4S00001.200 Jcr4S00931.50 Jcr4S12637.20 Jcr4S02399.10 Jcr4S20188.10 Jcr4S00005.180 Jcr4S00219.70 Jcr4S10936.10 Jcr4S15980.20 Jcr4S17446.10 Jcr4S22036.20 Jcr4U29196.10 Jcr4S12016.10 Jcr4S12717.20
Jcr4S09831.10 Jcr4S13477.10 Jcr4S12347.10 Jcr4S02153.30 Jcr4S24271.20 Jcr4S15304.20 Jcr4S00112.70 Jcr4U29404.10 Jcr4S15833.10 Jcr4S06703.20 Jcr4S02781.60 Jcr4S02947.110 Jcr4S02822.30 Jcr4S19401.10 Jcr4S12540.10 Jcr4U31319.20 Jcr4U29954.10 Jcr4S02835.10 Jcr4S03579.20 Jcr4S07883.40 Jcr4S20015.10 Jcr4S11150.20 Jcr4S13654.10 Jcr4S11387.20 Jcr4S04343.10
Jcr4S02329.30 Jcr4S09468.20 Jcr4S01056.40 Jcr4S04479.30 Jcr4S07832.30 Jcr4S10583.10 Jcr4S01302.40 Jcr4S06578.20 Jcr4S07538.10 Jcr4S00768.90 Jcr4S09752.10 Jcr4S17262.30 Jcr4S07493.20 Jcr4S26642.30 Jcr4S01512.20 Jcr4S26593.10 Jcr4S05436.30 Jcr4S03502.10 Jcr4S26954.20 Jcr4S15361.20 Jcr4S03184.20 Jcr4S10494.10 Jcr4S02131.40 Jcr4U37294.10 Jcr4S10259.20
Jcr4S01343.30 Jcr4S05360.20 Jcr4S26625.10 Jcr4U29775.20 Jcr4S20064.20 Jcr4S22655.10 Jcr4S07190.40 Jcr4S01237.10 Jcr4S26600.20 Jcr4S22624.10 Jcr4U37855.10 Jcr4S04789.10 Jcr4S06192.30 Jcr4U35574.10 Jcr4S27783.20 Jcr4S06315.50 Jcr4S01592.30 Jcr4S03099.10 Jcr4S06384.10 Jcr4S10344.10 Jcr4S21497.20 Jcr4S06377.40 Jcr4S01950.20 Jcr4S01388.20 Jcr4S26713.10
Jcr4U29969.10 Jcr4S07126.40 Jcr4S01944.100 Jcr4S12740.10 Jcr4S06831.10 Jcr4U31356.10 Jcr4S00031.200 Jcr4S01509.10 Jcr4U32454.10 Jcr4S12813.20 Jcr4S21534.30 Jcr4S15177.10 Jcr4S26600.30 Jcr4S06985.10 Jcr4S15943.20 Jcr4S17040.30 Jcr4S01466.80 Jcr4S27783.10 Jcr4S08122.20 Jcr4S18264.10 Jcr4S22673.20 Jcr4S17566.10 Jcr4S16172.20 Jcr4U28938.30 Jcr4S00004.350
Jcr4S03058.20 Jcr4S04194.30 Jcr4S12122.10 Jcr4S15185.20 Jcr4S04641.10 Jcr4S09945.20 Jcr4S12543.10 Jcr4S00147.30 Jcr4S11218.10 Jcr4S06010.60 Jcr4S14217.10 Jcr4S00674.10 Jcr4S16093.10 Jcr4S06557.10 Jcr4S01167.10 Jcr4S09511.20 Jcr4S00408.40 Jcr4S15660.10 Jcr4S01181.30 Jcr4S26425.20 Jcr4S01331.50 Jcr4S08103.10 Jcr4S08313.10 Jcr4S16045.30 Jcr4S11017.20
Jcr4S01331.40 Jcr4S05430.10 Jcr4S03473.10 Jcr4S00173.70 Jcr4S04963.20 Jcr4S00030.60 Jcr4U28896.30 Jcr4S19906.20 Jcr4S11420.10 Jcr4S00587.60 Jcr4S02057.50 Jcr4S11165.30 Jcr4S27819.10 Jcr4U29209.20 Jcr4S20624.10 Jcr4S02843.50 Jcr4S24403.10 Jcr4S26246.10 Jcr4S18156.10 Jcr4S18317.10 Jcr4S21103.10 Jcr4S02589.40 Jcr4S06990.30 Jcr4U35545.10 Jcr4S11868.10
Jcr4S21368.30 Jcr4S14935.10 Jcr4S21918.10 Jcr4S00859.20 Jcr4S09793.10 Jcr4S02576.10 Jcr4S14163.10 Jcr4S26642.20 Jcr4S04234.20 Jcr4S01806.30 Jcr4S25990.20 Jcr4S10330.20 Jcr4S15716.10 Jcr4S04354.10 Jcr4S24498.10 Jcr4S26648.30 Jcr4U30704.20 Jcr4S11502.60 Jcr4S23020.10 Jcr4S13192.20 Jcr4S05402.10 Jcr4S12841.20 Jcr4U36368.10 Jcr4S08027.20 Jcr4S09455.10
Jcr4S11509.30 Jcr4S07397.10 Jcr4S26858.20 Jcr4S03440.10 Jcr4S00642.10 Jcr4S00057.170 Jcr4S08310.10 Jcr4S11815.10 Jcr4S07857.10 Jcr4S00552.100 Jcr4S07975.40 Jcr4S00642.20 Jcr4S01062.50 Jcr4S10905.10 Jcr4S11009.20 Jcr4S00113.110 Jcr4S01552.80 Jcr4S16375.20 Jcr4S00227.150 Jcr4S15809.20 Jcr4U30312.10 Jcr4S20376.20 Jcr4S01156.60 Jcr4S16342.20 Jcr4S15542.10
Jcr4S27341.10 Jcr4S10210.10 Jcr4S00674.110 Jcr4S01074.10 Jcr4S16453.10 Jcr4S01962.30 Jcr4S11403.10 Jcr4S16608.20 Jcr4S02849.60 Jcr4S27746.10 Jcr4S05406.30 Jcr4S16755.30 Jcr4S05980.30 Jcr4S07039.30 Jcr4S02475.20 Jcr4S07214.30 Jcr4S26369.10 Jcr4S00288.90 Jcr4S19692.20 Jcr4S02916.40 Jcr4S02574.10 Jcr4S03369.10 Jcr4S11370.10 Jcr4S02639.50 Jcr4S01210.30
Jcr4S17223.10 Jcr4S09726.10 Jcr4S04323.30 Jcr4S20049.10 Jcr4S04771.30 Jcr4S06849.10 Jcr4S05454.30 Jcr4U31141.10 Jcr4S10897.10 Jcr4S02357.20 Jcr4U31197.10 Jcr4S16040.30 Jcr4S10259.30 Jcr4S06300.10 Jcr4S06924.10 Jcr4S05507.20 Jcr4S07304.20 Jcr4U31197.20 Jcr4U31316.10 Jcr4S07719.40 Jcr4S17777.10 Jcr4S00198.70 Jcr4S25878.20 Jcr4S09577.20 Jcr4S09168.40
Jcr4S03821.20 Jcr4S04784.40 Jcr4S07859.10 Jcr4S04194.60 Jcr4S01210.40 Jcr4S04974.20 Jcr4U37045.10 Jcr4S22491.20 Jcr4S06863.40 Jcr4U29827.10 Jcr4S15937.40 Jcr4S02434.20 Jcr4S13059.40 Jcr4U31419.10 Jcr4U32051.10
